Lipoate biosynthesis in Chloroherpeton thalassium ATCC 35110

Genome GCF_000020525.1 (Chlorobiota); 3 of 3 orthologous groups present.

- LipA, Lipoate synthase (COG0320; EC 2.8.1.8): CTHA_RS11485 (WP_012500735.1, 291 aa)
- LipB, Lipoate-protein ligase B (COG0321; EC 2.3.1.181): CTHA_RS02205 (WP_012498985.1, 241 aa)
- LplA, Lipoate-protein ligase A (COG0095; EC 6.3.1.20): CTHA_RS00660 (WP_012498683.1, 382 aa), CTHA_RS01840 (WP_012498911.1, 268 aa), CTHA_RS15255 (WP_012498680.1, 342 aa)
